MapMan bin: Photosynthesis > photophosphorylation > photosystem II > photosynthetic acclimation > regulatory acetylation > lysine acetyltransferase (NSI)
Species: Vanilla planifolia
Database: MapMan bin assignment (PLAZA 5.0)
Identifier: 1.1.1.5.2.1
Parent bin: Photosynthesis > photophosphorylation > photosystem II > photosynthetic acclimation > regulatory acetylation

Genes assigned to this bin (1):
- HPP92_019757
